Mycobacterium paraintracellulare M019
=====================================

Carbohydrate-active enzymes of this genome, by CAZy family (locus or protein name [GenBank protein]).
Taxonomy ID: 1138383
Lineage: cellular organisms; Bacteria; Bacillati; Actinomycetota; Actinomycetes; Mycobacteriales; Mycobacteriaceae; Mycobacterium; Mycobacterium avium complex (MAC)
Glycoside Hydrolases (GH) in 36 proteins; GlycosylTransferases (GT) in 54 proteins; Carbohydrate Esterases (CE) in 18 proteins; Carbohydrate-Binding Modules (CBM) in 4 proteins

GH3 (2): MINTM019_51120 (BglS) [BCP07656.1]; MINTM019_50320 [BCP07576.1]
GH5 (2): MINTM019_21190 [BCP04663.1]; MINTM019_04360 [BCP02980.1]
GH6 (1): MINTM019_04310 (Cela1) [BCP02975.1]
GH13 (5): MINTM019_31440 (TreY) [BCP05688.1]; MINTM019_16330 (AglA) [BCP04177.1]; MINTM019_52170 (TreS) [BCP07761.1]; MINTM019_14850 (GlgE) [BCP04029.1]; MINTM019_25190 [BCP05063.1]
GH15 (2): MINTM019_17070 [BCP04251.1]; MINTM019_30170 [BCP05561.1]
GH16 (2): MINTM019_24410 [BCP04985.1]; MINTM019_49540 [BCP07498.1]
GH38 (1): MINTM019_46200 [BCP07164.1]
GH57 (1): MINTM019_39140 [BCP06458.1]
GH65 (1): MINTM019_44480 [BCP06992.1]
GH76 (1): MINTM019_48980 [BCP07442.1]
GH77 (1): MINTM019_26100 (MalQ) [BCP05154.1]
GH92 (1): MINTM019_46560 [BCP07200.1]
GH172 (1): MINTM019_04670 [BCP03011.1]
GH178 (1): MINTM019_24350 [BCP04979.1]
GH183 (3): MINTM019_10420 [BCP03586.1]; MINTM019_04960 [BCP03040.1]; MINTM019_04350 [BCP02979.1]
GHnc (7): MINTM019_16530 [BCP04197.1]; MINTM019_13800 [BCP03924.1]; MINTM019_25000 [BCP05044.1]; MINTM019_38510 [BCP06395.1]; MINTM019_07310 [BCP03275.1]; MINTM019_11770 (LpqU) [BCP03721.1]; MINTM019_53270 [BCP07871.1]
GT1 (10): MINTM019_24250 [BCP04969.1]; MINTM019_31940 [BCP05738.1]; MINTM019_39350 [BCP06479.1]; MINTM019_11430 (fragment) [BCP03687.1]; MINTM019_36740 (fragment) [BCP06218.1]; MINTM019_31950 [BCP05739.1]; MINTM019_12380 (fragment) [BCP03782.1]; MINTM019_32000 [BCP05744.1]; MINTM019_31990 [BCP05743.1]; MINTM019_11420 (CpsF) (fragment) [BCP03686.1]
GT2 (10): MINTM019_22900 [BCP04834.1]; MINTM019_31840 [BCP05728.1]; MINTM019_05800 [BCP03124.1]; MINTM019_47040 [BCP07248.1]; MINTM019_31920 [BCP05736.1]; MINTM019_03920 [BCP02936.1]; MINTM019_48520 [BCP07396.1]; MINTM019_03630 (Glft2) [BCP02907.1]; MINTM019_45830 [BCP07127.1]; MINTM019_43120 (WbbL) [BCP06856.1]
GT4 (12): MINTM019_50630 [BCP07607.1]; MINTM019_47610 (MshA) [BCP07305.1]; MINTM019_41250 [BCP06669.1]; MINTM019_39150 [BCP06459.1]; MINTM019_11370 [BCP03681.1]; MINTM019_35160 (PimA) [BCP06060.1]; MINTM019_21640 [BCP04708.1]; MINTM019_24330 [BCP04977.1]; MINTM019_13680 (GlgA) [BCP03912.1]; MINTM019_19830 [BCP04527.1]; MINTM019_46830 (PimB) [BCP07227.1]; MINTM019_08870 [BCP03431.1]
GT20 (1): MINTM019_07160 (OtsA) [BCP03260.1]
GT28 (1): MINTM019_21940 (MurG) [BCP04738.1]
GT35 (1): MINTM019_14860 (GlgP) [BCP04030.1]
GT39 (1): MINTM019_11250 (PmT) [BCP03669.1]
GT51 (2): MINTM019_00670 (Pona1) [BCP02611.1]; MINTM019_05370 (Pona2) [BCP03081.1]
GT53 (3): MINTM019_03840 (EmbC) [BCP02928.1]; MINTM019_03800 (EmbA) [BCP02924.1]; MINTM019_03790 (EmbB) [BCP02923.1]
GT81 (1): MINTM019_13650 (GpgS) [BCP03909.1]
GT83 (1): MINTM019_30600 [BCP05604.1]
GT85 (1): MINTM019_03850 (AftA) [BCP02929.1]
GT87 (2): MINTM019_13170 (PimE) [BCP03861.1]; MINTM019_21710 [BCP04715.1]
GT89 (1): MINTM019_03660 (AftB) [BCP02910.1]
GT119 (2): MINTM019_21930 (FtsW) [BCP04737.1]; MINTM019_00190 (RodA) [BCP02563.1]
GTnc (3): MINTM019_11440 [BCP03688.1]; MINTM019_08850 [BCP03429.1]; MINTM019_36120 [BCP06156.1]
GTnc+GT4 (1): MINTM019_11450 [BCP03689.1]
CE1 (4): MINTM019_52130 (FbpC) [BCP07757.1]; MINTM019_03680 (Mpt51) [BCP02912.1]; MINTM019_03670 (FbpA) [BCP02911.1]; MINTM019_24970 (FbpB) [BCP05041.1]
CE4 (1): MINTM019_12310 [BCP03775.1]
CE5 (10): MINTM019_43750 [BCP06919.1]; MINTM019_24370 (Cut2) [BCP04981.1]; MINTM019_45000 [BCP07044.1]; MINTM019_24130 [BCP04957.1]; MINTM019_20200 [BCP04564.1]; MINTM019_23870 [BCP04931.1]; MINTM019_23820 [BCP04926.1]; MINTM019_04730 (Cut5) [BCP03017.1]; MINTM019_45010 (Cut4) (fragment) [BCP07045.1]; MINTM019_52540 [BCP07798.1]
CE9 (1): MINTM019_44010 (NagA) [BCP06945.1]
CE14 (2): MINTM019_12200 (McA) [BCP03764.1]; MINTM019_13280 (MshB) [BCP03872.1]
CBM48+GH13 (4): MINTM019_14840 (GlgB) [BCP04028.1]; MINTM019_31430 (Glgx_1) [BCP05687.1]; MINTM019_41570 (Glgx_2) [BCP06701.1]; MINTM019_31450 (TreZ) [BCP05689.1]